Ribosome 30S subunit in Natranaeroarchaeum sulfidigenes AArc-S

Genome GCF_017094485.1 (Euryarchaeota); 15 of 21 orthologous groups present.

- RpsB, Ribosomal protein S2 (COG0052): AArcS_RS03330 (WP_238479007.1, 254 aa)
- RpsC, Ribosomal protein S3 (COG0092): AArcS_RS05730 (WP_238479524.1, 306 aa)
- RpsD, Ribosomal protein S4 or related protein (COG0522): AArcS_RS03380 (WP_238479016.1, 174 aa)
- RpsE, Ribosomal protein S5 (COG0098): AArcS_RS05660 (WP_238479510.1, 215 aa)
- RpsG, Ribosomal protein S7 (COG0049): AArcS_RS14225 (WP_238478079.1, 204 aa)
- RpsH, Ribosomal protein S8 (COG0096): AArcS_RS05685 (WP_238479515.1, 130 aa)
- RpsI, Ribosomal protein S9 (COG0103): AArcS_RS03350 (WP_238479011.1, 131 aa)
- RpsJ, Ribosomal protein S10 (COG0051): AArcS_RS11235 (WP_238477511.1, 109 aa), AArcS_RS13915 (WP_238478021.1, 102 aa)
- RpsK, Ribosomal protein S11 (COG0100): AArcS_RS03375 (WP_238479015.1, 128 aa)
- RpsL, Ribosomal protein S12 (COG0048): AArcS_RS14220 (WP_238478078.1, 142 aa)
- RpsM, Ribosomal protein S13 (COG0099): AArcS_RS03385 (WP_238479017.1, 175 aa)
- RpsN, Ribosomal protein S14 (COG0199): AArcS_RS02015 (WP_238478755.1, 54 aa), AArcS_RS05690 (WP_238479516.1, 58 aa)
- RpsO, Ribosomal protein S15P/S13E (COG0184): AArcS_RS10075 (WP_238477288.1, 153 aa)
- RpsQ, Ribosomal protein S17 (COG0186): AArcS_RS05715 (WP_238479521.1, 121 aa)
- RpsS, Ribosomal protein S19 (COG0185): AArcS_RS05740 (WP_238479526.1, 141 aa)
Not found in this genome: RpsA (COG0539), RpsF (COG0360), RpsP (COG0228), RpsR (COG0238), RpsT (COG0268), RpsU (COG0828)
